One subsystem of Path2Models BMID000000142260, a genome-scale metabolic model of Candidatus Nitrosopumilus koreensis AR1: 22 reactions and 26 genes.
The model assigns no subsystems; reactions are grouped by the KEGG pathway of their KEGG reaction, so a group may be only a fragment of its pathway. Arrows are two-way because the pipeline did not curate directions.

- ADP + phosphate + succinyl-CoA(5-) ⇌ CoA + succinate(2-) + ATP in the intracellular. Succinate:CoA ligase (ADP-forming) (EC 6.2.1.4, 6.2.1.5), encoded by NKOR_RS06635 or NKOR_RS06640. KEGG R00405.
- H(+) + succinate(2-) + FAD ⇌ H(+) + FADH2 + fumarate(2-) in the intracellular. Succinate:(acceptor) oxidoreductase (EC 1.3.5.1, 1.3.99.1), encoded by NKOR_RS01140 or NKOR_RS01145 or NKOR_RS01150 or NKOR_RS01155. KEGG R00408.
- succinyl-CoA(5-) + (S)-malate ⇌ (S)-malyl-CoA + succinate(2-) in the intracellular. succinyl-CoA:malate CoA-transferase (EC 2.8.3.-), encoded by NKOR_RS06635 or NKOR_RS06640. KEGG R00406.
- H2O + cis-aconitate(3-) ⇌ isocitrate(3-) in the intracellular. isocitrate hydro-lyase (cis-aconitate-forming) (EC 4.2.1.3), encoded by NKOR_RS07980. KEGG R01900.
- CO(2) + 2-oxoglutarate + NADPH ⇌ NADP(+) + isocitrate(3-) in the intracellular. Isocitrate:NADP+ oxidoreductase (decarboxylating) (EC 1.1.1.42), encoded by NKOR_RS07590. KEGG R00267.
- (6R)-5,10-methylenetetrahydrofolate + NADP(+) ⇌ (6R)-5,10-methenyltetrahydrofolate + NADPH in the intracellular. 5,10-methylenetetrahydrofolate:NADP+ oxidoreductase (EC 1.5.1.5), encoded by NKOR_RS06605. KEGG R01220.
- H2O + (6R)-5,10-methenyltetrahydrofolate ⇌ H(+) + 10-formyltetrahydrofolate(2-) in the intracellular. 5,10-Methenyltetrahydrofolate 5-hydrolase (decyclizing) (EC 3.5.4.9, 6.3.4.3), encoded by NKOR_RS06605. KEGG R01655.
- ATP + formate + (6S)-5,6,7,8-tetrahydrofolate ⇌ 10-formyltetrahydrofolate(2-) + ADP + phosphate in the intracellular. Formate:tetrahydrofolate ligase (ADP-forming) (EC 3.5.4.9, 6.3.4.3), encoded by purN. KEGG R00943.
- H2O + cis-aconitate(3-) ⇌ citrate in the intracellular. citrate hydro-lyase (cis-aconitate-forming) (EC 4.2.1.3, 4.2.1.4), encoded by NKOR_RS07980. KEGG R01325.
- CoA + citrate + ATP ⇌ acetyl-CoA(4-) + oxaloacetate + ADP + phosphate in the intracellular. acetyl-CoA:oxaloacetate C-acetyltransferase [(pro-S)-carboxymethyl-forming, ADP-phosphorylating] (EC 2.3.3.8, 4.1.3.6), encoded by NKOR_RS06510 or NKOR_RS08765. KEGG R00352.
- diphosphate(3-) + AMP + acetyl-CoA(4-) ⇌ CoA + acetate + ATP in the intracellular. Acetate:CoA ligase (AMP-forming) (EC 6.2.1.1), encoded by acs or NKOR_RS04835. KEGG R00235.
- CoA + acetoacetyl-CoA(4-) ⇌ 2 acetyl-CoA(4-) in the intracellular. Acetyl-CoA:acetyl-CoA C-acetyltransferase (EC 2.3.1.16, 2.3.1.9), encoded by NKOR_RS08820. KEGG R00238.
- H(+) + malonyl-CoA(5-) + ADP + phosphate ⇌ acetyl-CoA(4-) + ATP + bicarbonate in the intracellular. Acetyl-CoA:carbon-dioxide ligase (ADP-forming) (EC 6.4.1.2), encoded by NKOR_RS01225. KEGG R00742.
- H(+) + NADH(2-) + oxaloacetate ⇌ NAD(+) + (S)-malate in the intracellular. (S)-malate:NAD+ oxidoreductase (EC 1.1.1.299, 1.1.1.37, 1.1.1.38), encoded by NKOR_RS01565. KEGG R00342.
- H(+) + oxaloacetate + phosphate ⇌ CO(2) + H2O + phosphoenolpyruvate in the intracellular. phosphate:oxaloacetate carboxy-lyase (adding phosphate;phosphoenolpyruvate-forming) (EC 4.1.1.31), encoded by pckA. KEGG R00345.
- 2 H(+) + CO(2) + 2 reduced ferredoxin + succinyl-CoA(5-) ⇌ CoA + 2 oxidized ferredoxin + 2-oxoglutarate in the intracellular. 2-oxoglutarate:ferredoxin oxidoreductase (decarboxylating) (EC 1.2.7.3), encoded by NKOR_RS02060 or NKOR_RS02065. KEGG R01197.
- pyruvate + ATP + phosphate ⇌ H(+) + diphosphate(3-) + AMP + phosphoenolpyruvate in the intracellular. ATP:pyruvate,phosphate phosphotransferase (EC 2.7.9.1), encoded by ppdK. KEGG R00206.
- succinyl-CoA(5-) ⇌ (R)-methylmalonyl-CoA(5-) in the intracellular. (R)-Methylmalonyl-CoA CoA-carbonylmutase (EC 5.4.99.2), encoded by NKOR_RS05385 or NKOR_RS05405. KEGG R00833.
- (R)-methylmalonyl-CoA(5-) ⇌ (S)-methylmalonyl-CoA(5-) in the intracellular. Methylmalonyl-CoA epimerase (EC 5.1.99.1), encoded by mce. KEGG R02765.
- crotonoyl-CoA(4-) ⇌ vinylacetyl-CoA(4-) in the intracellular. Vinylacetyl-CoA delta3-delta2-isomerase (EC 5.3.3.3), encoded by NKOR_RS00855. KEGG R03031.
- H2O + vinylacetyl-CoA(4-) ⇌ 4-hydroxybutyryl-CoA(4-) in the intracellular. 4-hydroxybutanoyl-CoA hydro-lyase (EC 4.2.1.120), encoded by NKOR_RS00855. KEGG R05337.
- H2O + crotonoyl-CoA(4-) ⇌ (S)-3-hydroxybutanoyl-CoA(4-) in the intracellular. (S)-3-Hydroxybutanoyl-CoA hydro-lyase (EC 4.2.1.-, 4.2.1.116, 4.2.1.17, 4.2.1.55), encoded by NKOR_RS07310. KEGG R03026.

Subsystem: Carbon fixation pathways in prokaryotes